Pyrimidine degradation in Gemmobacter aquarius HYN0069

Genome GCF_003060865.1 (Alphaproteobacteria); 7 of 7 orthologous groups present.

- SsuD, Pyrimidine monooxygenase RutA (COG2141; EC 1.14.99.46): HYN69_RS01055 (WP_108434108.1, 346 aa), HYN69_RS02780 (WP_108434399.1, 342 aa), HYN69_RS06765 (WP_108435068.1, 363 aa), HYN69_RS10130 (WP_108435637.1, 334 aa)
- PncA, Ureidoacrylate amidohydrolase (COG1335; EC 3.5.1.110): HYN69_RS01145 (WP_108434124.1, 202 aa), HYN69_RS10295 (WP_108435661.1, 240 aa), HYN69_RS12680 (WP_108436065.1, 183 aa)
- RidA, Enamine deaminase RidA (COG0251; EC 3.5.99.10): HYN69_RS01690 (WP_108434218.1, 152 aa), HYN69_RS07230 (WP_108435153.1, 134 aa), HYN69_RS08800 (WP_108435412.1, 117 aa), HYN69_RS13860 (WP_108436255.1, 137 aa), HYN69_RS17490 (WP_108436869.1, 124 aa)
- NfnB, Malonic semialdehyde reductase (COG0778; EC 1.1.1.298): HYN69_RS01575 (WP_108434197.1, 230 aa), HYN69_RS03125 (WP_108434451.1, 211 aa), HYN69_RS08525 (WP_216824674.1, 198 aa), HYN69_RS12830 (WP_108436090.1, 190 aa), HYN69_RS19310 (WP_108437542.1, 226 aa)
- YdfG, 3-hydroxy acid dehydrogenase (COG4221; 1.1.1.298;EC 1.1.1.381): HYN69_RS09705 (WP_108435568.1, 223 aa), HYN69_RS09795 (WP_108435583.1, 244 aa), HYN69_RS17115 (WP_108436805.1, 247 aa)
- RutF, NADH-flavin reductase (COG1853; EC 1.5.1.42): HYN69_RS06885 (WP_108435090.1, 310 aa), HYN69_RS09775 (WP_108435580.1, 217 aa), HYN69_RS09785 (WP_108435582.1, 168 aa), HYN69_RS11535 (WP_108435867.1, 194 aa)
- UraA, Xanthine/uracil permease (COG2233): HYN69_RS06575 (WP_174213651.1, 495 aa)
